MapMan bin: Protein homeostasis > ubiquitin-proteasome system > ubiquitin-fold protein deconjugation > ubiquitin deconjugation > UBP deubiquitinase activities > deubiquitinase (UBP26)
Species: Aegilops tauschii
Database: MapMan bin assignment (PLAZA 5.0)
Identifier: 19.2.3.1.1.11
Parent bin: Protein homeostasis > ubiquitin-proteasome system > ubiquitin-fold protein deconjugation > ubiquitin deconjugation > UBP deubiquitinase activities

Genes assigned to this bin (1):
- AET4Gv20656300
